CTP biosynthesis via salvage pathway in Filibacter tadaridae

Class: Pyrimidine metabolism. Proteins placed by automatic annotation (unreviewed entries).

Sub-pathway: CTP from cytidine
Step 1 of 3: uridine/cytidine kinase (EC 2.7.1.48). Genes: udk (FILTAD_02769, A0A3P5XWN9)
  cytidine + ATP = CMP + ADP + H(+) [RHEA:24674]
  uridine + ATP = UMP + ADP + H(+) [RHEA:16825]
